Acetyl-CoA biosynthesis in Gallibacterium salpingitidis

Class: Metabolic intermediate biosynthesis. Proteins placed by automatic annotation (unreviewed entries).

Sub-pathway: acetyl-CoA from acetate
Step 1 of 2: acetate kinase (EC 2.7.2.1). Genes: ackA (QS62_09370, A0A1A7NT12)
  acetate + ATP = acetyl phosphate + ADP [RHEA:11352]
Step 2 of 2: phosphate acetyltransferase (EC 2.3.1.8). Genes: QS62_09365 (A0A1A7NR77)
  acetyl-CoA + phosphate = acetyl phosphate + CoA [RHEA:19521]
